UDP-N-acetyl-alpha-D-glucosamine biosynthesis in Paramesorhizobium deserti

Class: Nucleotide-sugar biosynthesis. Proteins placed by automatic annotation (unreviewed entries).

Sub-pathway: UDP-N-acetyl-alpha-D-glucosamine from N-acetyl-alpha-D-glucosamine 1-phosphate
Step 1 of 1: UDP-N-acetylglucosamine diphosphorylase (EC 2.7.7.23); glucosamine-1-phosphate N-acetyltransferase (EC 2.3.1.157). Genes: glmU (ATN84_08530, A0A135HX90)
  N-acetyl-alpha-D-glucosamine 1-phosphate + UTP + H(+) = UDP-N-acetyl-alpha-D-glucosamine + diphosphate [RHEA:13509]
  alpha-D-glucosamine 1-phosphate + acetyl-CoA = N-acetyl-alpha-D-glucosamine 1-phosphate + CoA + H(+) [RHEA:13725]
